Organism: Asparagus officinalis
Source: MapMan bin assignment (PLAZA 5.0)

Genes assigned to this bin (4):
evm.TU.AsparagusV1_05.41.V1.1 evm.TU.AsparagusV1_01.348.V1.1 evm.TU.AsparagusV1_10.1639.V1.1 evm.TU.AsparagusV1_04.782.V1.1

MapMan bin: Cell wall organisation > lignin > monolignol biosynthesis > Cyt-P450 hydroxylase scaffold protein (MSBP)
Identifier: 21.6.1.9
Parent bin: Cell wall organisation > lignin > monolignol biosynthesis
